Organism: Cenchrus purpureus
Source: MapMan bin assignment (PLAZA 5.0)

Genes assigned to this bin (2):
- GWHGAORA028197
- GWHGAORA052969

MapMan bin: External stimuli response > pathogen > effector-triggered immunity (ETI) network > RIN4-RPM1 immune signalling > RIN4-regulatory factor (GCN4)
Identifier: 26.9.2.2.4
Parent bin: External stimuli response > pathogen > effector-triggered immunity (ETI) network > RIN4-RPM1 immune signalling
